Organism: Oryza alta
Source: MapMan bin assignment (PLAZA 5.0)

Genes assigned to this bin (2):
- GWHGAZTO019365
- GWHGAZTO071000

MapMan bin: Photosynthesis > photophosphorylation > photosystem II > repair and reassembly cycle > assembly factor (HHL1)
Identifier: 1.1.1.4.6
Parent bin: Photosynthesis > photophosphorylation > photosystem II > repair and reassembly cycle
